Transferases: transferring one-carbon groups (EC 2.1) in the metabolic network rhea_CHLTR of Chlamydia trachomatis serovar D (strain ATCC VR-885 / DSM 19411 / UW-3/Cx)

- 16S rRNA (adenine(1518)-N(6)/adenine(1519)-N(6))-dimethyltransferase: adenosine(1518)/adenosine(1519) in 16S rRNA + 4 S-adenosyl-L-methionine <=> N(6)-dimethyladenosine(1518)/N(6)-dimethyladenosine(1519) in 16S rRNA + 4 S-adenosyl-L-homocysteine [generic compartment 1]. Genes: kgsA. EC 2.1.1.182
- methionyl-tRNA formyltransferase: N-formyl-L-methionyl-tRNA(fMet) + (6S)-5,6,7,8-tetrahydrofolate <=> L-methionyl-tRNA(fMet) + (6R)-10-formyltetrahydrofolate [generic compartment 1]. Genes: fmt. EC 2.1.2.9
- tRNA (guanine(37)-N(1))-methyltransferase: guanosine(37) in tRNA + S-adenosyl-L-methionine <=> N(1)-methylguanosine(37) in tRNA + S-adenosyl-L-homocysteine [generic compartment 1]. Genes: trmD. EC 2.1.1.228
- demethylmenaquinone methyltransferase: a menaquinol + S-adenosyl-L-homocysteine <=> a 2-demethylmenaquinol + S-adenosyl-L-methionine [generic compartment 1]. Genes: ubiE. EC 2.1.1.163
- tRNA (guanine(46)-N(7))-methyltransferase: N(7)-methylguanosine(46) in tRNA + S-adenosyl-L-homocysteine <=> guanosine(46) in tRNA + S-adenosyl-L-methionine [generic compartment 1]. Genes: yggH. EC 2.1.1.33
- peptide chain release factor N(5)-glutamine methyltransferase: L-glutaminyl-[peptide chain release factor] + S-adenosyl-L-methionine <=> N(5)-methyl-L-glutaminyl-[peptide chain release factor] + S-adenosyl-L-homocysteine [generic compartment 1]. Genes: CT_024. EC 2.1.1.297
- 16S rRNA (cytosine(1402)-N(4))-methyltransferase: cytidine(1402) in 16S rRNA + S-adenosyl-L-methionine <=> N(4)-methylcytidine(1402) in 16S rRNA + S-adenosyl-L-homocysteine [generic compartment 1]. Genes: CT_272. EC 2.1.1.199
- acetyl-CoA carboxytransferase: N(6)-biotinyl-L-lysyl-[protein] + malonyl-CoA <=> N(6)-carboxybiotinyl-L-lysyl-[protein] + acetyl-CoA [generic compartment 1]. Genes: accA. EC 2.1.3.15
- glycine hydroxymethyltransferase: (6S)-5,6,7,8-tetrahydrofolate + L-serine <=> (6R)-5,10-methylene-5,6,7,8-tetrahydrofolate + glycine + H2O [generic compartment 1]. Genes: glyA. EC 2.1.2.1
